Regulon: OGLUM07G04350 targets (part 2 of 2)
Species: Oryza glumaepatula
Database: PlantRegMap
Method: promoter scan with the factor's binding motif, no further support

Genes with the motif in their promoter, continued:
OGLUM04G15970, OGLUM04G16580, OGLUM04G16600, OGLUM04G16670, OGLUM04G16680, OGLUM04G16940, OGLUM04G17020, OGLUM04G17150, OGLUM04G17230, OGLUM04G17600, OGLUM04G17730, OGLUM04G17770, OGLUM04G17840, OGLUM04G17890, OGLUM04G17910, OGLUM04G17960, OGLUM04G18160, OGLUM04G18280, OGLUM04G18340, OGLUM04G18480, OGLUM04G18750, OGLUM04G19100, OGLUM04G19200, OGLUM04G19310, OGLUM04G19380,
OGLUM04G19400, OGLUM04G19500, OGLUM04G19580, OGLUM04G19680, OGLUM04G20220, OGLUM04G20390, OGLUM04G20400, OGLUM04G20490, OGLUM04G20580, OGLUM04G20850, OGLUM04G20930, OGLUM04G20940, OGLUM04G21230, OGLUM04G21280, OGLUM04G21300, OGLUM04G21510, OGLUM04G21700, OGLUM04G21910, OGLUM04G22280, OGLUM04G22290, OGLUM04G22990, OGLUM04G23090, OGLUM04G23180, OGLUM04G23320, OGLUM04G23380,
OGLUM04G23390, OGLUM04G23550, OGLUM04G23560, OGLUM04G23620, OGLUM04G23630, OGLUM04G23690, OGLUM04G23700, OGLUM04G23840, OGLUM04G23850, OGLUM04G24150, OGLUM04G24520, OGLUM04G24560, OGLUM04G24600, OGLUM04G24770, OGLUM04G24810, OGLUM04G24820, OGLUM04G24840, OGLUM04G25030, OGLUM04G25080, OGLUM04G25200, OGLUM04G25470, OGLUM04G25720, OGLUM04G25840, OGLUM04G25920, OGLUM04G26240,
OGLUM04G26550, OGLUM04G26560, OGLUM04G26600, OGLUM04G26670, OGLUM04G26780, OGLUM04G27000, OGLUM04G27030, OGLUM04G27290, OGLUM04G27430, OGLUM04G27500, OGLUM04G27510, OGLUM04G27530, OGLUM04G27540, OGLUM04G27650, OGLUM04G27750, OGLUM04G27970, OGLUM04G28450, OGLUM04G28680, OGLUM04G28930, OGLUM04G28990, OGLUM04G29100, OGLUM04G29150, OGLUM04G29490, OGLUM04G29540, OGLUM04G29610,
OGLUM04G29890, OGLUM04G30470, OGLUM04G30530, OGLUM04G30560, OGLUM04G30600, OGLUM04G30690, OGLUM04G30710, OGLUM04G30860, OGLUM05G00220, OGLUM05G00250, OGLUM05G00370, OGLUM05G00380, OGLUM05G00670, OGLUM05G00780, OGLUM05G00900, OGLUM05G00950, OGLUM05G01000, OGLUM05G01010, OGLUM05G01280, OGLUM05G01430, OGLUM05G01460, OGLUM05G01480, OGLUM05G01580, OGLUM05G01680, OGLUM05G01730,
OGLUM05G01750, OGLUM05G01880, OGLUM05G02020, OGLUM05G02070, OGLUM05G02190, OGLUM05G02490, OGLUM05G02710, OGLUM05G02740, OGLUM05G02780, OGLUM05G02890, OGLUM05G02900, OGLUM05G02930, OGLUM05G03200, OGLUM05G03370, OGLUM05G03520, OGLUM05G03620, OGLUM05G03700, OGLUM05G03820, OGLUM05G03870, OGLUM05G03970, OGLUM05G04000, OGLUM05G04050, OGLUM05G04130, OGLUM05G04210, OGLUM05G04270,
OGLUM05G04380, OGLUM05G04410, OGLUM05G04470, OGLUM05G04580, OGLUM05G04760, OGLUM05G04980, OGLUM05G05010, OGLUM05G05020, OGLUM05G05070, OGLUM05G05090, OGLUM05G05100, OGLUM05G05160, OGLUM05G05180, OGLUM05G05260, OGLUM05G05360, OGLUM05G05430, OGLUM05G05780, OGLUM05G05900, OGLUM05G06030, OGLUM05G06110, OGLUM05G06190, OGLUM05G06260, OGLUM05G06310, OGLUM05G06420, OGLUM05G06440,
OGLUM05G06670, OGLUM05G06680, OGLUM05G06730, OGLUM05G06790, OGLUM05G06840, OGLUM05G06880, OGLUM05G06980, OGLUM05G07240, OGLUM05G07270, OGLUM05G07310, OGLUM05G07350, OGLUM05G07380, OGLUM05G07410, OGLUM05G07450, OGLUM05G08170, OGLUM05G08400, OGLUM05G08410, OGLUM05G08550, OGLUM05G08820, OGLUM05G09230, OGLUM05G09310, OGLUM05G09360, OGLUM05G09500, OGLUM05G10060, OGLUM05G10260,
OGLUM05G10270, OGLUM05G10740, OGLUM05G11160, OGLUM05G11200, OGLUM05G11310, OGLUM05G11320, OGLUM05G11340, OGLUM05G11620, OGLUM05G11940, OGLUM05G11990, OGLUM05G12030, OGLUM05G12120, OGLUM05G12310, OGLUM05G12410, OGLUM05G12470, OGLUM05G12490, OGLUM05G13030, OGLUM05G13060, OGLUM05G13070, OGLUM05G13140, OGLUM05G13170, OGLUM05G13400, OGLUM05G13570, OGLUM05G13730, OGLUM05G13960,
OGLUM05G14030, OGLUM05G14150, OGLUM05G14190, OGLUM05G14290, OGLUM05G14540, OGLUM05G14550, OGLUM05G14580, OGLUM05G14890, OGLUM05G14950, OGLUM05G15030, OGLUM05G15050, OGLUM05G15180, OGLUM05G15210, OGLUM05G15260, OGLUM05G15800, OGLUM05G15870, OGLUM05G16010, OGLUM05G16080, OGLUM05G16790, OGLUM05G16860, OGLUM05G16950, OGLUM05G16970, OGLUM05G17140, OGLUM05G17250, OGLUM05G17350,
OGLUM05G17440, OGLUM05G17480, OGLUM05G17880, OGLUM05G18290, OGLUM05G18300, OGLUM05G18380, OGLUM05G18440, OGLUM05G18870, OGLUM05G19000, OGLUM05G19370, OGLUM05G19680, OGLUM05G19700, OGLUM05G20490, OGLUM05G20730, OGLUM05G20780, OGLUM05G20820, OGLUM05G21160, OGLUM05G21440, OGLUM05G21670, OGLUM05G21770, OGLUM05G21780, OGLUM05G21840, OGLUM05G21920, OGLUM05G22060, OGLUM05G22400,
OGLUM05G22410, OGLUM05G23050, OGLUM05G23150, OGLUM05G23200, OGLUM05G23450, OGLUM05G23470, OGLUM05G23510, OGLUM05G23690, OGLUM05G23800, OGLUM05G23850, OGLUM05G23980, OGLUM05G24050, OGLUM05G24070, OGLUM05G24260, OGLUM05G24320, OGLUM05G24360, OGLUM05G24390, OGLUM05G24840, OGLUM05G24870, OGLUM05G24960, OGLUM05G25150, OGLUM05G25300, OGLUM05G25370, OGLUM05G26160, OGLUM05G26170,
OGLUM05G26450, OGLUM05G26570, OGLUM05G26650, OGLUM05G26840, OGLUM05G27310, OGLUM05G27360, OGLUM05G27420, OGLUM05G27660, OGLUM05G28370, OGLUM05G28770, OGLUM05G28950, OGLUM05G29340, OGLUM05G29510, OGLUM05G29730, OGLUM06G00050, OGLUM06G00080, OGLUM06G00120, OGLUM06G00390, OGLUM06G00650, OGLUM06G00690, OGLUM06G01020, OGLUM06G01120, OGLUM06G01150, OGLUM06G01430, OGLUM06G01530,
OGLUM06G01770, OGLUM06G01980, OGLUM06G02360, OGLUM06G02690, OGLUM06G02870, OGLUM06G02980, OGLUM06G03120, OGLUM06G03350, OGLUM06G03400, OGLUM06G03500, OGLUM06G03530, OGLUM06G03570, OGLUM06G03620, OGLUM06G03680, OGLUM06G03710, OGLUM06G03810, OGLUM06G04320, OGLUM06G04440, OGLUM06G04480, OGLUM06G04500, OGLUM06G04550, OGLUM06G04580, OGLUM06G04620, OGLUM06G04640, OGLUM06G04950,
OGLUM06G04990, OGLUM06G05070, OGLUM06G05180, OGLUM06G05380, OGLUM06G05460, OGLUM06G05520, OGLUM06G05550, OGLUM06G05620, OGLUM06G05730, OGLUM06G05750, OGLUM06G05760, OGLUM06G05790, OGLUM06G05830, OGLUM06G05960, OGLUM06G06120, OGLUM06G06210, OGLUM06G06230, OGLUM06G06270, OGLUM06G06600, OGLUM06G06610, OGLUM06G06690, OGLUM06G06700, OGLUM06G06870, OGLUM06G07040, OGLUM06G07060,
OGLUM06G07120, OGLUM06G07470, OGLUM06G07530, OGLUM06G07720, OGLUM06G07730, OGLUM06G07880, OGLUM06G08010, OGLUM06G08210, OGLUM06G08330, OGLUM06G08340, OGLUM06G08450, OGLUM06G08510, OGLUM06G08570, OGLUM06G08620, OGLUM06G08640, OGLUM06G08790, OGLUM06G08990, OGLUM06G09440, OGLUM06G09690, OGLUM06G09770, OGLUM06G09930, OGLUM06G09980, OGLUM06G10230, OGLUM06G10320, OGLUM06G10460,
OGLUM06G11080, OGLUM06G11640, OGLUM06G11670, OGLUM06G12110, OGLUM06G12300, OGLUM06G12530, OGLUM06G12620, OGLUM06G12730, OGLUM06G12760, OGLUM06G12830, OGLUM06G12850, OGLUM06G13060, OGLUM06G13220, OGLUM06G13400, OGLUM06G13410, OGLUM06G13770, OGLUM06G13800, OGLUM06G13880, OGLUM06G14050, OGLUM06G14120, OGLUM06G14280, OGLUM06G14350, OGLUM06G14470, OGLUM06G14580, OGLUM06G14640,
OGLUM06G14700, OGLUM06G14750, OGLUM06G14930, OGLUM06G15330, OGLUM06G15450, OGLUM06G15600, OGLUM06G15640, OGLUM06G15650, OGLUM06G15720, OGLUM06G15780, OGLUM06G15850, OGLUM06G15960, OGLUM06G16090, OGLUM06G16300, OGLUM06G16500, OGLUM06G16630, OGLUM06G16790, OGLUM06G16840, OGLUM06G17010, OGLUM06G17030, OGLUM06G17200, OGLUM06G17520, OGLUM06G17530, OGLUM06G18760, OGLUM06G18830,
OGLUM06G18930, OGLUM06G19080, OGLUM06G19160, OGLUM06G19310, OGLUM06G19390, OGLUM06G19440, OGLUM06G19780, OGLUM06G19900, OGLUM06G19910, OGLUM06G20030, OGLUM06G20300, OGLUM06G20390, OGLUM06G20610, OGLUM06G20920, OGLUM06G21110, OGLUM06G21240, OGLUM06G21320, OGLUM06G21330, OGLUM06G21340, OGLUM06G21530, OGLUM06G21570, OGLUM06G21770, OGLUM06G21880, OGLUM06G22000, OGLUM06G22290,
OGLUM06G22590, OGLUM06G22630, OGLUM06G22870, OGLUM06G23080, OGLUM06G23140, OGLUM06G23300, OGLUM06G23380, OGLUM06G23490, OGLUM06G23500, OGLUM06G23610, OGLUM06G23680, OGLUM06G23760, OGLUM06G23940, OGLUM06G24210, OGLUM06G24300, OGLUM06G24340, OGLUM06G24400, OGLUM06G24610, OGLUM06G24660, OGLUM06G24860, OGLUM06G25060, OGLUM06G25250, OGLUM06G25410, OGLUM06G25720, OGLUM06G25940,
OGLUM06G25990, OGLUM06G26050, OGLUM06G26100, OGLUM06G26110, OGLUM06G26230, OGLUM06G26250, OGLUM06G26450, OGLUM06G26490, OGLUM06G26570, OGLUM06G26580, OGLUM06G26860, OGLUM06G27460, OGLUM06G27620, OGLUM06G27670, OGLUM06G27710, OGLUM06G27730, OGLUM06G27790, OGLUM06G27950, OGLUM06G28020, OGLUM06G28040, OGLUM06G28080, OGLUM06G28090, OGLUM06G28150, OGLUM06G28170, OGLUM06G28180,
OGLUM06G28210, OGLUM06G28300, OGLUM06G28680, OGLUM06G28690, OGLUM06G28910, OGLUM06G29040, OGLUM06G29060, OGLUM06G29280, OGLUM06G29540, OGLUM06G29700, OGLUM06G29780, OGLUM06G29800, OGLUM07G00040, OGLUM07G00440, OGLUM07G00500, OGLUM07G00570, OGLUM07G00700, OGLUM07G00750, OGLUM07G01180, OGLUM07G01500, OGLUM07G01740, OGLUM07G01950, OGLUM07G01970, OGLUM07G02460, OGLUM07G02700,
OGLUM07G03030, OGLUM07G03190, OGLUM07G03220, OGLUM07G03240, OGLUM07G03340, OGLUM07G03350, OGLUM07G03510, OGLUM07G03560, OGLUM07G03600, OGLUM07G03740, OGLUM07G03770, OGLUM07G03830, OGLUM07G04110, OGLUM07G04140, OGLUM07G04490, OGLUM07G04660, OGLUM07G04810, OGLUM07G04870, OGLUM07G04880, OGLUM07G05020, OGLUM07G05090, OGLUM07G05130, OGLUM07G05560, OGLUM07G05750, OGLUM07G05820,
OGLUM07G05980, OGLUM07G06010, OGLUM07G06110, OGLUM07G06140, OGLUM07G06190, OGLUM07G06200, OGLUM07G06370, OGLUM07G06500, OGLUM07G06630, OGLUM07G06660, OGLUM07G06720, OGLUM07G06750, OGLUM07G06830, OGLUM07G06970, OGLUM07G06980, OGLUM07G07070, OGLUM07G07160, OGLUM07G07340, OGLUM07G07350, OGLUM07G07420, OGLUM07G07530, OGLUM07G07630, OGLUM07G08010, OGLUM07G08260, OGLUM07G08340,
OGLUM07G08790, OGLUM07G08810, OGLUM07G08860, OGLUM07G08880, OGLUM07G09000, OGLUM07G09530, OGLUM07G09580, OGLUM07G09620, OGLUM07G10020, OGLUM07G10080, OGLUM07G10260, OGLUM07G10300, OGLUM07G10440, OGLUM07G10530, OGLUM07G10560, OGLUM07G10590, OGLUM07G10630, OGLUM07G11120, OGLUM07G11150, OGLUM07G11390, OGLUM07G11620, OGLUM07G11830, OGLUM07G12120, OGLUM07G12280, OGLUM07G12390,
OGLUM07G12400, OGLUM07G12710, OGLUM07G12750, OGLUM07G12780, OGLUM07G12990, OGLUM07G13110, OGLUM07G13290, OGLUM07G13380, OGLUM07G13410, OGLUM07G13490, OGLUM07G13920, OGLUM07G13960, OGLUM07G14260, OGLUM07G14310, OGLUM07G14320, OGLUM07G14480, OGLUM07G14670, OGLUM07G14740, OGLUM07G14800, OGLUM07G14820, OGLUM07G15050, OGLUM07G15120, OGLUM07G15280, OGLUM07G15390, OGLUM07G15410,
OGLUM07G15430, OGLUM07G15460, OGLUM07G15520, OGLUM07G15630, OGLUM07G15720, OGLUM07G15740, OGLUM07G16010, OGLUM07G16040, OGLUM07G16100, OGLUM07G16200, OGLUM07G16870, OGLUM07G16970, OGLUM07G17140, OGLUM07G17150, OGLUM07G17250, OGLUM07G17370, OGLUM07G17630, OGLUM07G17640, OGLUM07G17660, OGLUM07G17720, OGLUM07G17800, OGLUM07G17970, OGLUM07G18040, OGLUM07G18080, OGLUM07G18570,
OGLUM07G18650, OGLUM07G19160, OGLUM07G19390, OGLUM07G19520, OGLUM07G19710, OGLUM07G19830, OGLUM07G20130, OGLUM07G20220, OGLUM07G20230, OGLUM07G20450, OGLUM07G20660, OGLUM07G20670, OGLUM07G20710, OGLUM07G20840, OGLUM07G21050, OGLUM07G21290, OGLUM07G21400, OGLUM07G21500, OGLUM07G21520, OGLUM07G21640, OGLUM07G21760, OGLUM07G21780, OGLUM07G21890, OGLUM07G22080, OGLUM07G22090,
OGLUM07G22240, OGLUM07G22410, OGLUM07G22860, OGLUM07G22870, OGLUM07G22940, OGLUM07G22950, OGLUM07G23000, OGLUM07G23310, OGLUM07G23430, OGLUM07G23490, OGLUM07G23610, OGLUM07G23620, OGLUM07G23630, OGLUM07G23710, OGLUM07G23990, OGLUM07G24030, OGLUM07G24130, OGLUM07G24170, OGLUM07G24180, OGLUM07G24710, OGLUM07G24730, OGLUM07G24750, OGLUM07G24860, OGLUM07G24900, OGLUM07G24910,
OGLUM07G24920, OGLUM07G25060, OGLUM07G25500, OGLUM07G25740, OGLUM07G25750, OGLUM07G25810, OGLUM07G25870, OGLUM07G25880, OGLUM07G26000, OGLUM07G26030, OGLUM07G26070, OGLUM07G26100, OGLUM07G26160, OGLUM07G26180, OGLUM07G26210, OGLUM07G26230, OGLUM07G26490, OGLUM07G26840, OGLUM07G26870, OGLUM07G26900, OGLUM07G26950, OGLUM07G27380, OGLUM08G00100, OGLUM08G00160, OGLUM08G00410,
OGLUM08G00740, OGLUM08G00880, OGLUM08G01060, OGLUM08G01180, OGLUM08G01550, OGLUM08G01610, OGLUM08G01660, OGLUM08G01750, OGLUM08G01760, OGLUM08G01860, OGLUM08G01990, OGLUM08G02610, OGLUM08G02640, OGLUM08G02730, OGLUM08G02980, OGLUM08G03110, OGLUM08G03130, OGLUM08G03200, OGLUM08G03340, OGLUM08G03390, OGLUM08G03840, OGLUM08G04010, OGLUM08G04140, OGLUM08G04490, OGLUM08G04550,
OGLUM08G04590, OGLUM08G04630, OGLUM08G04640, OGLUM08G04720, OGLUM08G04900, OGLUM08G04910, OGLUM08G04930, OGLUM08G04950, OGLUM08G05010, OGLUM08G05710, OGLUM08G05800, OGLUM08G05870, OGLUM08G05890, OGLUM08G06110, OGLUM08G06120, OGLUM08G06480, OGLUM08G06520, OGLUM08G06770, OGLUM08G07030, OGLUM08G07110, OGLUM08G07190, OGLUM08G07330, OGLUM08G07620, OGLUM08G07640, OGLUM08G07710,
OGLUM08G07730, OGLUM08G07740, OGLUM08G07860, OGLUM08G08140, OGLUM08G08180, OGLUM08G08190, OGLUM08G08430, OGLUM08G08600, OGLUM08G08640, OGLUM08G08820, OGLUM08G09030, OGLUM08G09060, OGLUM08G09210, OGLUM08G09320, OGLUM08G09360, OGLUM08G09810, OGLUM08G10140, OGLUM08G10480, OGLUM08G10520, OGLUM08G10530, OGLUM08G10660, OGLUM08G11060, OGLUM08G11200, OGLUM08G11210, OGLUM08G11240,
OGLUM08G11390, OGLUM08G11470, OGLUM08G11530, OGLUM08G11590, OGLUM08G11690, OGLUM08G11990, OGLUM08G12030, OGLUM08G12070, OGLUM08G12110, OGLUM08G12120, OGLUM08G12430, OGLUM08G12510, OGLUM08G12550, OGLUM08G12580, OGLUM08G12950, OGLUM08G12970, OGLUM08G13100, OGLUM08G13120, OGLUM08G13140, OGLUM08G13430, OGLUM08G13710, OGLUM08G14010, OGLUM08G14110, OGLUM08G14130, OGLUM08G14160,
OGLUM08G14170, OGLUM08G14270, OGLUM08G14360, OGLUM08G14380, OGLUM08G14410, OGLUM08G14520, OGLUM08G14540, OGLUM08G14610, OGLUM08G14620, OGLUM08G14770, OGLUM08G15010, OGLUM08G15060, OGLUM08G15110, OGLUM08G15130, OGLUM08G15260, OGLUM08G15320, OGLUM08G15490, OGLUM08G15670, OGLUM08G15900, OGLUM08G16040, OGLUM08G16190, OGLUM08G16440, OGLUM08G16600, OGLUM08G16690, OGLUM08G16720,
OGLUM08G16970, OGLUM08G16980, OGLUM08G17130, OGLUM08G17240, OGLUM08G17380, OGLUM08G17510, OGLUM08G17590, OGLUM08G18330, OGLUM08G18730, OGLUM08G18820, OGLUM08G18920, OGLUM08G18930, OGLUM08G19180, OGLUM08G19310, OGLUM08G19510, OGLUM08G19610, OGLUM08G19780, OGLUM08G19880, OGLUM08G19950, OGLUM08G20240, OGLUM08G20260, OGLUM08G20270, OGLUM08G20520, OGLUM08G20560, OGLUM08G20740,
OGLUM08G20750, OGLUM08G20810, OGLUM08G20830, OGLUM08G20840, OGLUM08G20890, OGLUM08G21290, OGLUM08G21300, OGLUM08G21310, OGLUM08G21430, OGLUM08G21460, OGLUM08G21480, OGLUM08G21490, OGLUM08G21580, OGLUM08G21700, OGLUM08G21710, OGLUM08G21980, OGLUM08G22030, OGLUM08G22110, OGLUM08G22120, OGLUM08G22140, OGLUM08G22220, OGLUM08G22250, OGLUM08G22380, OGLUM08G22590, OGLUM08G22700,
OGLUM08G22820, OGLUM08G22960, OGLUM08G23130, OGLUM08G23250, OGLUM08G23370, OGLUM08G23570, OGLUM08G23710, OGLUM08G23770, OGLUM08G23960, OGLUM08G24120, OGLUM08G24130, OGLUM08G24730, OGLUM08G24840, OGLUM08G24900, OGLUM08G25010, OGLUM08G25150, OGLUM08G25200, OGLUM08G25240, OGLUM08G25260, OGLUM08G25350, OGLUM08G25410, OGLUM08G25590, OGLUM09G00130, OGLUM09G00400, OGLUM09G01410,
OGLUM09G01750, OGLUM09G01900, OGLUM09G01970, OGLUM09G01990, OGLUM09G02240, OGLUM09G02300, OGLUM09G02380, OGLUM09G02400, OGLUM09G02450, OGLUM09G02690, OGLUM09G03000, OGLUM09G03310, OGLUM09G03480, OGLUM09G03490, OGLUM09G04010, OGLUM09G04090, OGLUM09G04140, OGLUM09G04220, OGLUM09G04440, OGLUM09G04700, OGLUM09G05110, OGLUM09G05180, OGLUM09G05220, OGLUM09G05230, OGLUM09G05290,
OGLUM09G05420, OGLUM09G05830, OGLUM09G05950, OGLUM09G06010, OGLUM09G06190, OGLUM09G06330, OGLUM09G06380, OGLUM09G06430, OGLUM09G06440, OGLUM09G06550, OGLUM09G06610, OGLUM09G06750, OGLUM09G06790, OGLUM09G06990, OGLUM09G07090, OGLUM09G07270, OGLUM09G07390, OGLUM09G07430, OGLUM09G07610, OGLUM09G07700, OGLUM09G07750, OGLUM09G07840, OGLUM09G08000, OGLUM09G08460, OGLUM09G08530,
OGLUM09G08600, OGLUM09G08670, OGLUM09G08840, OGLUM09G08920, OGLUM09G09090, OGLUM09G09220, OGLUM09G09300, OGLUM09G09520, OGLUM09G09620, OGLUM09G10290, OGLUM09G10360, OGLUM09G10370, OGLUM09G10410, OGLUM09G10540, OGLUM09G10610, OGLUM09G10860, OGLUM09G11020, OGLUM09G11070, OGLUM09G11190, OGLUM09G11310, OGLUM09G11320, OGLUM09G11490, OGLUM09G11500, OGLUM09G11510, OGLUM09G11980,
OGLUM09G12000, OGLUM09G12310, OGLUM09G12320, OGLUM09G12410, OGLUM09G12490, OGLUM09G12540, OGLUM09G12550, OGLUM09G12590, OGLUM09G13100, OGLUM09G13130, OGLUM09G13480, OGLUM09G13630, OGLUM09G13700, OGLUM09G13710, OGLUM09G13960, OGLUM09G14010, OGLUM09G14070, OGLUM09G14120, OGLUM09G14230, OGLUM09G14710, OGLUM09G15040, OGLUM09G15240, OGLUM09G15300, OGLUM09G15520, OGLUM09G15590,
OGLUM09G15610, OGLUM09G16000, OGLUM09G16010, OGLUM09G16100, OGLUM09G16230, OGLUM09G16310, OGLUM09G16410, OGLUM09G16500, OGLUM09G16610, OGLUM09G16750, OGLUM09G16770, OGLUM09G16790, OGLUM09G17130, OGLUM09G17230, OGLUM09G17300, OGLUM09G17310, OGLUM09G17340, OGLUM09G17370, OGLUM09G17400, OGLUM09G17550, OGLUM09G17580, OGLUM09G17640, OGLUM09G17920, OGLUM09G18250, OGLUM09G18420,
OGLUM09G18910, OGLUM09G19090, OGLUM09G19360, OGLUM09G19460, OGLUM09G19530, OGLUM09G19640, OGLUM09G19770, OGLUM09G19800, OGLUM09G19850, OGLUM09G19930, OGLUM09G20140, OGLUM09G20300, OGLUM09G20410, OGLUM09G20420, OGLUM09G20580, OGLUM09G20740, OGLUM09G20770, OGLUM09G20810, OGLUM09G21210, OGLUM09G21230, OGLUM09G21240, OGLUM09G21270, OGLUM10G00040, OGLUM10G00130, OGLUM10G00250,
OGLUM10G00310, OGLUM10G00490, OGLUM10G00840, OGLUM10G01040, OGLUM10G01140, OGLUM10G01220, OGLUM10G01510, OGLUM10G01600, OGLUM10G01710, OGLUM10G01820, OGLUM10G01860, OGLUM10G01870, OGLUM10G01980, OGLUM10G02040, OGLUM10G02210, OGLUM10G02240, OGLUM10G03530, OGLUM10G04210, OGLUM10G04270, OGLUM10G04470, OGLUM10G04570, OGLUM10G04650, OGLUM10G04680, OGLUM10G05190, OGLUM10G05770,
OGLUM10G05800, OGLUM10G06020, OGLUM10G06180, OGLUM10G06240, OGLUM10G06380, OGLUM10G06510, OGLUM10G06520, OGLUM10G06530, OGLUM10G06590, OGLUM10G06650, OGLUM10G06790, OGLUM10G06920, OGLUM10G07000, OGLUM10G07150, OGLUM10G07290, OGLUM10G07400, OGLUM10G07750, OGLUM10G07870, OGLUM10G07890, OGLUM10G08340, OGLUM10G08530, OGLUM10G08590, OGLUM10G08840, OGLUM10G09190, OGLUM10G09200,
OGLUM10G09330, OGLUM10G09350, OGLUM10G09460, OGLUM10G09540, OGLUM10G09790, OGLUM10G09820, OGLUM10G09910, OGLUM10G09930, OGLUM10G10340, OGLUM10G10360, OGLUM10G10380, OGLUM10G10440, OGLUM10G10450, OGLUM10G10590, OGLUM10G10850, OGLUM10G11000, OGLUM10G11010, OGLUM10G11130, OGLUM10G11150, OGLUM10G11240, OGLUM10G11270, OGLUM10G11280, OGLUM10G11290, OGLUM10G11330, OGLUM10G11340,
OGLUM10G11380, OGLUM10G11450, OGLUM10G11480, OGLUM10G11740, OGLUM10G12000, OGLUM10G12030, OGLUM10G12160, OGLUM10G12170, OGLUM10G12180, OGLUM10G12200, OGLUM10G12470, OGLUM10G12510, OGLUM10G12520, OGLUM10G12740, OGLUM10G12830, OGLUM10G12930, OGLUM10G12940, OGLUM10G12950, OGLUM10G13000, OGLUM10G13190, OGLUM10G13250, OGLUM10G13490, OGLUM10G13540, OGLUM10G13620, OGLUM10G13630,
OGLUM10G13710, OGLUM10G13740, OGLUM10G13750, OGLUM10G13790, OGLUM10G14330, OGLUM10G14370, OGLUM10G14650, OGLUM10G14780, OGLUM10G14870, OGLUM10G15320, OGLUM10G15420, OGLUM10G15490, OGLUM10G15510, OGLUM10G15610, OGLUM10G15680, OGLUM10G15690, OGLUM10G15910, OGLUM10G15930, OGLUM10G15950, OGLUM10G16160, OGLUM10G16330, OGLUM10G16420, OGLUM10G16550, OGLUM10G16590, OGLUM10G16820,
OGLUM10G16840, OGLUM10G16930, OGLUM10G17010, OGLUM10G17090, OGLUM10G17140, OGLUM10G17150, OGLUM10G17190, OGLUM10G17250, OGLUM10G17400, OGLUM10G17510, OGLUM10G17580, OGLUM10G17740, OGLUM10G17760, OGLUM10G17770, OGLUM10G18030, OGLUM10G18130, OGLUM10G18540, OGLUM10G18580, OGLUM10G18780, OGLUM10G18820, OGLUM10G18830, OGLUM10G19150, OGLUM10G19180, OGLUM10G19220, OGLUM10G19320,
OGLUM10G19530, OGLUM10G19920, OGLUM10G19950, OGLUM11G00160, OGLUM11G00330, OGLUM11G00470, OGLUM11G00480, OGLUM11G00960, OGLUM11G01150, OGLUM11G01290, OGLUM11G01420, OGLUM11G01780, OGLUM11G01850, OGLUM11G01880, OGLUM11G02000, OGLUM11G02050, OGLUM11G02180, OGLUM11G02240, OGLUM11G02500, OGLUM11G02510, OGLUM11G02570, OGLUM11G02620, OGLUM11G02790, OGLUM11G02800, OGLUM11G02830,
OGLUM11G02850, OGLUM11G02950, OGLUM11G03110, OGLUM11G03170, OGLUM11G03340, OGLUM11G03570, OGLUM11G03660, OGLUM11G03780, OGLUM11G03800, OGLUM11G04030, OGLUM11G04080, OGLUM11G04150, OGLUM11G04300, OGLUM11G04450, OGLUM11G04540, OGLUM11G04630, OGLUM11G04830, OGLUM11G05460, OGLUM11G05600, OGLUM11G05920, OGLUM11G05980, OGLUM11G06000, OGLUM11G06230, OGLUM11G06260, OGLUM11G06320,
OGLUM11G06370, OGLUM11G06450, OGLUM11G06500, OGLUM11G06550, OGLUM11G06720, OGLUM11G06730, OGLUM11G07170, OGLUM11G07560, OGLUM11G07660, OGLUM11G08020, OGLUM11G08050, OGLUM11G08230, OGLUM11G08480, OGLUM11G08700, OGLUM11G08760, OGLUM11G08780, OGLUM11G08830, OGLUM11G08860, OGLUM11G08900, OGLUM11G08910, OGLUM11G09010, OGLUM11G09380, OGLUM11G09450, OGLUM11G09750, OGLUM11G09850,
OGLUM11G10150, OGLUM11G10160, OGLUM11G10180, OGLUM11G10220, OGLUM11G10250, OGLUM11G10260, OGLUM11G10300, OGLUM11G10330, OGLUM11G10600, OGLUM11G10810, OGLUM11G10830, OGLUM11G10960, OGLUM11G11060, OGLUM11G11250, OGLUM11G11340, OGLUM11G11390, OGLUM11G11580, OGLUM11G11790, OGLUM11G11810, OGLUM11G11900, OGLUM11G11980, OGLUM11G12380, OGLUM11G12430, OGLUM11G12570, OGLUM11G12600,
OGLUM11G12680, OGLUM11G12750, OGLUM11G12810, OGLUM11G12890, OGLUM11G13150, OGLUM11G13160, OGLUM11G13260, OGLUM11G13370, OGLUM11G13440, OGLUM11G13640, OGLUM11G13940, OGLUM11G14340, OGLUM11G14440, OGLUM11G14710, OGLUM11G14790, OGLUM11G14830, OGLUM11G14990, OGLUM11G15270, OGLUM11G15290, OGLUM11G15410, OGLUM11G15420, OGLUM11G15790, OGLUM11G15890, OGLUM11G15900, OGLUM11G15980,
OGLUM11G16110, OGLUM11G16230, OGLUM11G16360, OGLUM11G16520, OGLUM11G16780, OGLUM11G16810, OGLUM11G16950, OGLUM11G17010, OGLUM11G17030, OGLUM11G17150, OGLUM11G17350, OGLUM11G17530, OGLUM11G17540, OGLUM11G17600, OGLUM11G17700, OGLUM11G17790, OGLUM11G17860, OGLUM11G18010, OGLUM11G18020, OGLUM11G18250, OGLUM11G18320, OGLUM11G18330, OGLUM11G18350, OGLUM11G18590, OGLUM11G18600,
OGLUM11G18610, OGLUM11G18650, OGLUM11G18760, OGLUM11G18870, OGLUM11G19160, OGLUM11G19330, OGLUM11G19370, OGLUM11G19400, OGLUM11G19710, OGLUM11G19790, OGLUM11G19810, OGLUM11G19900, OGLUM11G19950, OGLUM11G20140, OGLUM11G20550, OGLUM11G20700, OGLUM11G20710, OGLUM11G20780, OGLUM11G20800, OGLUM11G21130, OGLUM11G21150, OGLUM11G21440, OGLUM11G21570, OGLUM11G21580, OGLUM11G21780,
OGLUM11G21970, OGLUM11G22070, OGLUM11G22090, OGLUM11G22450, OGLUM11G22530, OGLUM11G22540, OGLUM11G22830, OGLUM11G23020, OGLUM11G23040, OGLUM11G23080, OGLUM12G00170, OGLUM12G00400, OGLUM12G00690, OGLUM12G00950, OGLUM12G01040, OGLUM12G01210, OGLUM12G01290, OGLUM12G01340, OGLUM12G01680, OGLUM12G01890, OGLUM12G02000, OGLUM12G02010, OGLUM12G02170, OGLUM12G03020, OGLUM12G03230,
OGLUM12G03460, OGLUM12G03540, OGLUM12G04070, OGLUM12G04100, OGLUM12G04160, OGLUM12G04310, OGLUM12G04430, OGLUM12G04530, OGLUM12G04540, OGLUM12G04590, OGLUM12G04780, OGLUM12G04820, OGLUM12G04830, OGLUM12G04870, OGLUM12G04900, OGLUM12G05000, OGLUM12G05030, OGLUM12G05060, OGLUM12G05110, OGLUM12G05270, OGLUM12G05280, OGLUM12G05330, OGLUM12G05370, OGLUM12G05390, OGLUM12G05450,
OGLUM12G05460, OGLUM12G05600, OGLUM12G05780, OGLUM12G05990, OGLUM12G06130, OGLUM12G06270, OGLUM12G06400, OGLUM12G06510, OGLUM12G06560, OGLUM12G06860, OGLUM12G06980, OGLUM12G07170, OGLUM12G07210, OGLUM12G07310, OGLUM12G07320, OGLUM12G07420, OGLUM12G07490, OGLUM12G07760, OGLUM12G07830, OGLUM12G07920, OGLUM12G07930, OGLUM12G08040, OGLUM12G08300, OGLUM12G08390, OGLUM12G08590,
OGLUM12G08760, OGLUM12G09080, OGLUM12G09590, OGLUM12G09620, OGLUM12G09710, OGLUM12G09890, OGLUM12G09970, OGLUM12G09980, OGLUM12G10050, OGLUM12G10070, OGLUM12G10220, OGLUM12G10280, OGLUM12G10320, OGLUM12G10360, OGLUM12G10400, OGLUM12G10450, OGLUM12G10480, OGLUM12G10540, OGLUM12G10740, OGLUM12G10780, OGLUM12G10980, OGLUM12G11080, OGLUM12G11090, OGLUM12G11180, OGLUM12G11700,
OGLUM12G11950, OGLUM12G11970, OGLUM12G12100, OGLUM12G12130, OGLUM12G12200, OGLUM12G12400, OGLUM12G12650, OGLUM12G12840, OGLUM12G12860, OGLUM12G13390, OGLUM12G13650, OGLUM12G13940, OGLUM12G14060, OGLUM12G14110, OGLUM12G14190, OGLUM12G14440, OGLUM12G14560, OGLUM12G14570, OGLUM12G14580, OGLUM12G14650, OGLUM12G14760, OGLUM12G14960, OGLUM12G14980, OGLUM12G15090, OGLUM12G15270,
OGLUM12G15320, OGLUM12G15450, OGLUM12G15480, OGLUM12G15530, OGLUM12G15590, OGLUM12G15680, OGLUM12G15690, OGLUM12G15910, OGLUM12G16120, OGLUM12G16170, OGLUM12G16180, OGLUM12G16230, OGLUM12G16530, OGLUM12G16620, OGLUM12G16800, OGLUM12G16880, OGLUM12G17240, OGLUM12G17390, OGLUM12G17400, OGLUM12G17560, OGLUM12G17820, OGLUM12G17960, OGLUM12G18280, OGLUM12G18340, OGLUM12G18630,
OGLUM12G18790, OGLUM12G19050, OGLUM12G19190, OGLUM12G19660, OGLUM12G19980, OGLUM12G20110, OGLUM12G20250, OGLUM12G20340, OGLUM12G20350, OGLUM12G20390, OGLUM12G20750, OGLUM12G21000, OGLUM12G21060, OGLUM12G21170, OGLUM12G21250, OGLUM12G21320, OGLUM12G21350, OGLUM12G21430, OGLUM12G21480, OGLUM12G21870, OGLUM12G21960, OGLUM12G21970, OGLUM12G22050, OGLUM12G22060
